Pathway: Peptidoglycan biosynthesis - Xylophilus rhododendri
KEGG pathway xyk00550
Organism: Xylophilus rhododendri (Prokaryotes > Bacteria > Betaproteobacteria > Xylophilus)
Projected from a reference pathway through KEGG orthologs, so not all of it need apply to this organism.
Class: Metabolism > Glycan biosynthesis and metabolism

Peptidoglycan is a macromolecule made of long aminosugar strands cross-linked by short peptides. It forms the cell wall in bacteria surrounding the cytoplasmic membrane. The glycan strands are typically comprised of repeating N-acetylglucosamine (GlcNAc) and N-acetylmuramic acid (MurNAc) disaccharides. Each MurNAc is linked to a peptide of three to five amino acid residues. Disaccharide subunits are first assembled on the cytoplasmic side of the bacterial membrane on a polyisoprenoid anchor (lipid I and II). Polymerization of disaccharide subunits by transglycosylases and cross-linking of glycan strands by transpeptidases occur on the other side of the membrane. Bacterial cell wall biosynthesis inhibitors form a major class of antibiotics.

## Reactions
- UDP-N-acetyl-alpha-D-glucosamine => UDP-N-acetyl-3-(1-carboxyvinyl)-D-glucosamine. Phosphoenolpyruvate + UDP-N-acetyl-alpha-D-glucosamine <=> UDP-N-acetyl-3-(1-carboxyvinyl)-D-glucosamine + Orthophosphate (R00660, EC 2.5.1.7). Catalysed by UDP-N-acetylglucosamine 1-carboxyvinyltransferase: murA (GT347_09470).
- UDP-N-acetyl-3-(1-carboxyvinyl)-D-glucosamine => UDP-N-acetylmuramate. UDP-N-acetylmuramate + NAD+ <=> UDP-N-acetyl-3-(1-carboxyvinyl)-D-glucosamine + NADH + H+ (R03191, EC 1.3.1.98). Catalysed by UDP-N-acetylmuramate dehydrogenase: murB (GT347_23655).
- UDP-N-acetylmuramate => UDP-N-acetylmuramoyl-L-alanine. ATP + UDP-N-acetylmuramate + L-Alanine <=> ADP + Orthophosphate + UDP-N-acetylmuramoyl-L-alanine (R03193, EC 6.3.2.8). Catalysed by UDP-N-acetylmuramate--alanine ligase: GT347_18255.
- UDP-N-acetylmuramoyl-L-alanine => UDP-N-acetylmuramoyl-L-alanyl-D-glutamate. ATP + UDP-N-acetylmuramoyl-L-alanine + D-Glutamate <=> ADP + Orthophosphate + UDP-N-acetylmuramoyl-L-alanyl-D-glutamate (R02783, EC 6.3.2.9). Catalysed by UDP-N-acetylmuramoylalanine--D-glutamate ligase: GT347_18240.
- UDP-N-acetylmuramoyl-L-alanyl-gamma-D-glutamyl-L-lysine + D-Alanyl-D-alanine => UDPMurNAc(oyl-L-Ala-D-gamma-Glu-L-Lys-D-Ala-D-Ala). ATP + UDP-N-acetylmuramoyl-L-alanyl-gamma-D-glutamyl-L-lysine + D-Alanyl-D-alanine <=> ADP + Orthophosphate + UDPMurNAc(oyl-L-Ala-D-gamma-Glu-L-Lys-D-Ala-D-Ala) (R04573, EC 6.3.2.10). Catalysed by UDP-N-acetylmuramoyl-tripeptide--D-alanyl-D-alanine ligase: murF (GT347_18230).
- UDPMurNAc(oyl-L-Ala-D-gamma-Glu-L-Lys-D-Ala-D-Ala) + di-trans,poly-cis-Undecaprenyl phosphate => MurAc(oyl-L-Ala-D-gamma-Glu-L-Lys-D-Ala-D-Ala)-diphospho-undecaprenol. UDPMurNAc(oyl-L-Ala-D-gamma-Glu-L-Lys-D-Ala-D-Ala) + di-trans,poly-cis-Undecaprenyl phosphate <=> UMP + MurAc(oyl-L-Ala-D-gamma-Glu-L-Lys-D-Ala-D-Ala)-diphospho-undecaprenol (R05629, EC 2.7.8.13). Catalysed by phospho-N-acetylmuramoyl-pentapeptide-transferase: GT347_18235.
- UDP-N-acetylmuramoyl-L-alanyl-D-glutamate => UDP-N-acetylmuramoyl-L-alanyl-gamma-D-glutamyl-meso-2,6-diaminopimelate. ATP + UDP-N-acetylmuramoyl-L-alanyl-D-glutamate + meso-2,6-Diaminoheptanedioate <=> ADP + Orthophosphate + UDP-N-acetylmuramoyl-L-alanyl-gamma-D-glutamyl-meso-2,6-diaminopimelate (R02788, EC 6.3.2.13). Catalysed by UDP-N-acetylmuramoyl-L-alanyl-D-glutamate--2,6-diaminopimelate ligase: GT347_18225.
- UDP-N-acetylmuramoyl-L-alanyl-gamma-D-glutamyl-meso-2,6-diaminopimelate + D-Alanyl-D-alanine => UDP-N-acetylmuramoyl-L-alanyl-D-glutamyl-6-carboxy-L-lysyl-D-alanyl-D-alanine. ATP + UDP-N-acetylmuramoyl-L-alanyl-gamma-D-glutamyl-meso-2,6-diaminopimelate + D-Alanyl-D-alanine <=> ADP + Orthophosphate + UDP-N-acetylmuramoyl-L-alanyl-D-glutamyl-6-carboxy-L-lysyl-D-alanyl-D-alanine (R04617, EC 6.3.2.10). Catalysed by UDP-N-acetylmuramoyl-tripeptide--D-alanyl-D-alanine ligase: murF.
- UDP-N-acetylmuramoyl-L-alanyl-D-glutamyl-6-carboxy-L-lysyl-D-alanyl-D-alanine + di-trans,poly-cis-Undecaprenyl phosphate => Undecaprenyl-diphospho-N-acetylmuramoyl-L-alanyl-D-glutamyl-meso-2,6-diaminopimeloyl-D-alanyl-D-alanine. UDP-N-acetylmuramoyl-L-alanyl-D-glutamyl-6-carboxy-L-lysyl-D-alanyl-D-alanine + di-trans,poly-cis-Undecaprenyl phosphate <=> UMP + Undecaprenyl-diphospho-N-acetylmuramoyl-L-alanyl-D-glutamyl-meso-2,6-diaminopimeloyl-D-alanyl-D-alanine (R05630, EC 2.7.8.13). Catalysed by phospho-N-acetylmuramoyl-pentapeptide-transferase: GT347_18235.
- UDP-N-acetyl-3-(1-carboxyvinyl)-D-glucosamine => UDP-N-acetylmuramate. UDP-N-acetylmuramate + NADP+ <=> UDP-N-acetyl-3-(1-carboxyvinyl)-D-glucosamine + NADPH + H+ (R03192, EC 1.3.1.98). Catalysed by UDP-N-acetylmuramate dehydrogenase: murB.
- D-Alanine <=> D-Alanyl-D-alanine. ATP + 2 D-Alanine <=> ADP + Orthophosphate + D-Alanyl-D-alanine (R01150, EC 6.3.2.4). Catalysed by D-alanine-D-alanine ligase: ddlA (GT347_06975), GT347_18260.
- trans,trans-Farnesyl diphosphate => di-trans,poly-cis-Undecaprenyl diphosphate. trans,trans-Farnesyl diphosphate + 8 Isopentenyl diphosphate <=> di-trans,poly-cis-Undecaprenyl diphosphate + 8 Diphosphate (R06447, EC 2.5.1.31). Catalysed by undecaprenyl diphosphate synthase: uppS (GT347_02640), uppS (GT347_20510).
- di-trans,poly-cis-Undecaprenyl diphosphate => di-trans,poly-cis-Undecaprenyl phosphate. di-trans,poly-cis-Undecaprenyl diphosphate + H2O <=> di-trans,poly-cis-Undecaprenyl phosphate + Orthophosphate (R05627, EC 3.6.1.27). Catalysed by undecaprenyl-diphosphatase: GT347_25880; undecaprenyl-diphosphatase: GT347_10280, GT347_21520.

## Other genes on the map
- GT347_18520: monofunctional biosynthetic peptidoglycan transglycosylase [K03814; EC 2.4.99.28]
- GT347_00575: penicillin-binding protein [K05366; EC 2.4.99.28, 3.4.16.4]
- GT347_09605: PBP1A family penicillin-binding protein [K05366; EC 2.4.99.28, 3.4.16.4]
- pbpC (GT347_24105): penicillin-binding protein 1C [K05367; EC 2.4.99.28]
- ftsW (GT347_18245): putative lipid II flippase FtsW [K03588; EC 2.4.99.28]
- rodA (GT347_18555): rod shape-determining protein RodA [K05837; EC 2.4.99.28]
- mrdA (GT347_14330): penicillin-binding protein 2 [K05515; EC 3.4.16.4]
- GT347_17690: penicillin-binding protein 2 [K03587; EC 3.4.16.4]
- GT347_18220: penicillin-binding protein 2 [K03587; EC 3.4.16.4]
- GT347_10935: serine-type D-Ala-D-Ala carboxypeptidase [K07258; EC 3.4.16.4]
- GT347_14405: D-alanyl-D-alanine carboxypeptidase [K07258; EC 3.4.16.4]
- dacB (GT347_13505): D-alanyl-D-alanine carboxypeptidase/D-alanyl-D-alanine-endopeptidase [K07259; EC 3.4.16.4, 3.4.21.-]
